7,8-dihydroneopterin triphosphate biosynthesis in alpha proteobacterium IMCC14465

Class: Cofactor biosynthesis. Proteins placed by automatic annotation (unreviewed entries).

Sub-pathway: 7,8-dihydroneopterin triphosphate from GTP
Step 1 of 1: GTP cyclohydrolase I (EC 3.5.4.16). Genes: folE (IMCC14465_14480, J9DXB4)
  GTP + H2O = 7,8-dihydroneopterin 3'-triphosphate + formate + H(+) [RHEA:17473]
